# augustus_masked-scaffold04997-abinit-gene-0.10 targets (part 1 of 6)

Organism: Castanea mollissima
Source: PlantRegMap

Genes with the motif in their promoter (6469):
g5433, maker-scaffold01126-snap-gene-0.35, g69053, g61839, maker-scaffold27315-augustus-gene-0.6, g2400, g80269, g1324, g8061, g8112, maker-scaffold00324-snap-gene-0.45, maker-scaffold02528-snap-gene-0.33, augustus_masked-scaffold01600-abinit-gene-0.4, g37663, maker-scaffold11657-augustus-gene-0.6, g45995, g68225, g28026, g13807, maker-scaffold00820-snap-gene-0.47, g22939, snap_masked-scaffold37550-abinit-gene-0.4, g29685, g30474, maker-scaffold03361-augustus-gene-0.16,
maker-scaffold06494-snap-gene-0.10, g59142, g33799, augustus_masked-scaffold06275-abinit-gene-0.1, g66195, g53184, maker-scaffold08841-augustus-gene-0.2, maker-scaffold10793-augustus-gene-0.8, maker-scaffold02893-snap-gene-0.47, augustus_masked-scaffold09184-abinit-gene-0.3, maker-scaffold09803-snap-gene-0.16, g64834, g51885, g13290, g38206, maker-scaffold07307-snap-gene-0.13, g71959, g48173, g1943, g45948, maker-scaffold00548-augustus-gene-1.11, g56781, g21781, g31290, g28099,
augustus_masked-scaffold06851-abinit-gene-0.3, g55991, g33795, maker-scaffold03639-snap-gene-0.21, augustus_masked-scaffold00438-abinit-gene-1.2, g54382, g13164, g58710, augustus_masked-scaffold00854-abinit-gene-0.9, augustus_masked-scaffold11839-abinit-gene-0.0, augustus_masked-scaffold00103-abinit-gene-1.2, g75824, g79411, augustus_masked-scaffold08120-abinit-gene-0.2, g15113, maker-scaffold05834-augustus-gene-0.19, maker-scaffold04286-augustus-gene-0.19, maker-scaffold00592-augustus-gene-1.9, g78677, snap_masked-scaffold01008-abinit-gene-0.39, maker-scaffold01157-augustus-gene-0.38, g77294, g54543, g41629, g45189,
g38757, maker-scaffold08073-snap-gene-0.17, g11309, maker-scaffold00640-augustus-gene-0.46, maker-scaffold02530-snap-gene-0.34, augustus_masked-scaffold00179-abinit-gene-1.2, maker-scaffold09280-snap-gene-0.9, g40948, g34050, g2438, maker-scaffold04203-snap-gene-0.20, g35394, maker-scaffold00392-snap-gene-1.26, snap_masked-scaffold01559-abinit-gene-0.21, maker-scaffold04755-snap-gene-0.16, g23550, g76217, g73647, maker-scaffold15608-snap-gene-0.8, g3588, g38775, g32195, g66669, maker-scaffold03831-snap-gene-0.19, augustus_masked-scaffold04477-abinit-gene-0.4,
snap_masked-scaffold04754-abinit-gene-0.6, maker-scaffold19661-augustus-gene-0.5, g73062, maker-scaffold02557-snap-gene-0.14, g21396, g983, g14282, g26382, augustus_masked-scaffold00703-abinit-gene-0.10, g33262, g19087, g48185, g68922, augustus_masked-scaffold38799-abinit-gene-0.0, g68557, g77244, maker-scaffold04599-augustus-gene-0.12, g76791, g69795, g57579, g20553, g45607, g15283, g57497, g60868,
g26651, g60786, augustus_masked-scaffold22025-abinit-gene-0.0, maker-scaffold00053-augustus-gene-1.46, g15847, g27117, maker-scaffold06085-snap-gene-0.17, augustus_masked-scaffold05735-abinit-gene-0.1, g22798, g78560, augustus_masked-scaffold05591-abinit-gene-0.5, g72666, g27934, maker-scaffold07034-snap-gene-0.26, augustus_masked-scaffold03087-abinit-gene-0.3, g24657, snap_masked-scaffold07412-abinit-gene-0.8, maker-scaffold07626-snap-gene-0.7, maker-scaffold02811-augustus-gene-0.20, g77645, g20044, g69815, maker-scaffold00797-augustus-gene-0.24, g15387, augustus_masked-scaffold07702-abinit-gene-0.4,
augustus_masked-scaffold07965-abinit-gene-0.1, g48771, maker-scaffold01209-snap-gene-0.37, g19810, maker-scaffold07946-augustus-gene-0.14, g77966, maker-scaffold06086-augustus-gene-0.7, g43161, g7767, g6644, g28718, maker-scaffold36503-snap-gene-0.4, g53799, g61147, maker-scaffold03017-snap-gene-0.19, maker-scaffold05514-augustus-gene-0.23, g22013, g47174, maker-scaffold00138-snap-gene-1.45, augustus_masked-scaffold04779-abinit-gene-0.5, g15221, maker-scaffold00446-snap-gene-0.34, g78925, g71832, maker-scaffold03320-snap-gene-0.17,
maker-scaffold03493-snap-gene-0.17, g32145, g74280, maker-scaffold11720-augustus-gene-0.4, g34926, maker-scaffold06375-snap-gene-0.19, g38180, augustus_masked-scaffold12722-abinit-gene-0.2, g35158, g18932, g34620, g72222, g35564, maker-scaffold27676-snap-gene-0.3, augustus_masked-scaffold02601-abinit-gene-0.1, g75398, g62591, g39788, g59242, maker-scaffold00144-snap-gene-1.28, g21127, maker-scaffold04203-snap-gene-0.21, g75858, g57097, snap_masked-scaffold03417-abinit-gene-0.24,
g31466, maker-scaffold07340-augustus-gene-0.5, maker-scaffold03644-augustus-gene-0.21, maker-scaffold00133-augustus-gene-1.20, g68360, maker-scaffold10946-snap-gene-0.6, g22719, g1929, augustus_masked-scaffold28545-abinit-gene-0.1, maker-scaffold13828-augustus-gene-0.7, g28501, g24640, augustus_masked-scaffold00162-abinit-gene-0.4, g61566, g50488, augustus_masked-scaffold02904-abinit-gene-0.8, g76274, g17767, g6262, g58988, g78268, g9580, g18536, g56490, augustus_masked-scaffold04091-abinit-gene-0.1,
g62802, maker-scaffold14866-augustus-gene-0.5, maker-scaffold09896-snap-gene-0.12, augustus_masked-scaffold00549-abinit-gene-0.2, augustus_masked-scaffold11988-abinit-gene-0.2, maker-scaffold02443-augustus-gene-0.21, g45713, g12491, g70717, g11256, g51461, maker-scaffold08760-augustus-gene-0.9, g58054, maker-scaffold08547-snap-gene-0.11, g61181, g65861, g71348, snap_masked-scaffold03262-abinit-gene-0.10, g49694, g3612, g59166, g61646, maker-scaffold01397-augustus-gene-0.39, maker-scaffold22544-augustus-gene-0.2, maker-scaffold02289-augustus-gene-0.26,
g74756, g56286, maker-scaffold09092-augustus-gene-0.2, maker-scaffold05282-snap-gene-0.24, augustus_masked-scaffold00318-abinit-gene-1.4, g66183, augustus_masked-scaffold18224-abinit-gene-0.1, snap_masked-scaffold05046-abinit-gene-0.7, g46688, maker-scaffold03300-snap-gene-0.26, g9273, augustus_masked-scaffold18289-abinit-gene-0.0, g17915, g57618, g36244, g31182, g69918, g7213, maker-scaffold03406-snap-gene-0.29, maker-scaffold33433-augustus-gene-0.6, maker-scaffold08216-augustus-gene-0.7, g75263, g20904, g51836, maker-scaffold00576-augustus-gene-1.10,
g16912, maker-scaffold08096-snap-gene-0.22, g42695, g27709, snap_masked-scaffold32362-abinit-gene-0.5, g61837, g4391, g37546, g13672, augustus_masked-scaffold13889-abinit-gene-0.2, augustus_masked-scaffold08353-abinit-gene-0.0, augustus_masked-scaffold02407-abinit-gene-0.14, g55034, maker-scaffold01828-augustus-gene-0.22, g78477, snap_masked-scaffold05793-abinit-gene-0.11, g43116, g778, g72992, maker-scaffold11697-snap-gene-0.8, augustus_masked-scaffold01710-abinit-gene-0.3, g30348, g41722, maker-scaffold00259-snap-gene-0.40, g63212,
g48311, g58674, augustus_masked-scaffold06178-abinit-gene-0.1, g11561, maker-scaffold08240-augustus-gene-0.10, g15715, g21668, g14554, maker-scaffold06460-snap-gene-0.14, g56916, g72354, augustus_masked-scaffold11891-abinit-gene-0.0, g39658, maker-scaffold02536-augustus-gene-0.17, g27534, g37134, maker-scaffold11883-augustus-gene-0.10, g56333, g39110, augustus_masked-scaffold35852-abinit-gene-0.0, g12056, augustus_masked-scaffold00318-abinit-gene-1.7, g22960, maker-scaffold05301-augustus-gene-0.22, g66010,
maker-scaffold01259-augustus-gene-0.31, maker-scaffold03191-augustus-gene-0.19, g73082, g43847, g75637, g58583, g78424, g21589, maker-scaffold11285-augustus-gene-0.5, g44682, g66528, g80081, g49893, g50325, maker-scaffold01186-snap-gene-0.47, g78936, g47181, g66439, g55916, g73981, g68490, g48324, g73950, g51266, g74635,
g71367, maker-scaffold06375-augustus-gene-0.14, g2122, g10592, maker-scaffold11540-augustus-gene-0.6, g79557, augustus_masked-scaffold07642-abinit-gene-0.2, g61440, g26177, augustus_masked-scaffold06509-abinit-gene-0.3, g77984, maker-scaffold08760-augustus-gene-0.10, maker-scaffold03986-snap-gene-0.12, g7706, g69064, g78844, maker-scaffold09625-snap-gene-0.10, g49466, g62979, g17102, g9410, g15244, g44155, g5217, maker-scaffold01647-snap-gene-0.21,
g40926, augustus_masked-scaffold08265-abinit-gene-0.0, snap_masked-scaffold01676-abinit-gene-0.22, maker-scaffold02749-augustus-gene-0.18, maker-scaffold03017-snap-gene-0.18, g24302, g19662, g40013, g25882, g59453, augustus_masked-scaffold11883-abinit-gene-0.1, g36272, g31908, maker-scaffold00437-augustus-gene-0.31, g78226, g29263, g76329, maker-scaffold04102-augustus-gene-0.32, maker-scaffold05944-augustus-gene-0.24, g27861, maker-scaffold03031-snap-gene-0.22, g69231, g30675, g22251, g37381,
g70229, g73570, g28553, g24402, g73904, g44912, maker-scaffold00802-snap-gene-0.46, maker-scaffold13322-augustus-gene-0.2, g50553, g14693, maker-scaffold04205-augustus-gene-0.14, maker-scaffold06186-snap-gene-0.18, g55724, g78533, g75860, maker-scaffold09479-snap-gene-0.15, g61238, g70545, g67022, maker-scaffold00042-augustus-gene-2.17, g1230, augustus_masked-scaffold02769-abinit-gene-0.7, snap_masked-scaffold38216-abinit-gene-0.2, g17316, g66390,
g35004, g68656, g43998, g78993, augustus_masked-scaffold02619-abinit-gene-0.7, maker-scaffold03404-snap-gene-0.37, g31756, maker-scaffold00209-snap-gene-1.34, maker-scaffold01464-snap-gene-0.38, augustus_masked-scaffold02716-abinit-gene-0.4, g13814, g73084, g46352, maker-scaffold01613-snap-gene-0.43, g43295, snap_masked-scaffold00136-abinit-gene-1.25, g40844, g67490, g9516, augustus_masked-scaffold03110-abinit-gene-0.2, g41110, maker-scaffold01110-augustus-gene-0.32, g4994, g43296, g53958,
maker-scaffold04231-snap-gene-0.31, maker-scaffold18994-augustus-gene-0.2, g1136, g44796, g74853, maker-scaffold03527-snap-gene-0.23, maker-scaffold00055-augustus-gene-1.38, maker-scaffold06447-snap-gene-0.16, g66890, maker-scaffold16485-augustus-gene-0.6, maker-scaffold04558-augustus-gene-0.8, g28199, g31861, g43118, g50827, augustus_masked-scaffold00100-abinit-gene-0.5, g64347, g61208, g51094, augustus_masked-scaffold03939-abinit-gene-0.6, g69167, g7151, maker-scaffold01830-snap-gene-0.42, maker-scaffold19724-augustus-gene-0.2, augustus_masked-scaffold05002-abinit-gene-0.2,
augustus_masked-scaffold01343-abinit-gene-0.10, g67425, g28400, maker-scaffold27102-snap-gene-0.4, maker-scaffold05996-augustus-gene-0.4, g75448, g40313, augustus_masked-scaffold05207-abinit-gene-0.0, g55173, g34836, maker-scaffold04791-augustus-gene-0.13, g4821, snap_masked-scaffold24064-abinit-gene-0.1, maker-scaffold13163-snap-gene-0.2, snap_masked-scaffold02721-abinit-gene-0.15, g64073, g51247, g66993, maker-scaffold00541-snap-gene-1.11, maker-scaffold04874-augustus-gene-0.8, g20832, augustus_masked-scaffold01293-abinit-gene-0.2, g12475, g69577, g29948,
augustus_masked-scaffold00792-abinit-gene-0.5, g6539, maker-scaffold04250-snap-gene-0.27, maker-scaffold31344-augustus-gene-0.3, g55946, g37324, g32513, augustus_masked-scaffold02650-abinit-gene-0.6, g23101, g28272, g30713, g78867, g78077, g46429, g40118, g20288, maker-scaffold00027-snap-gene-0.38, g32330, g2057, maker-scaffold04411-snap-gene-0.16, g79016, maker-scaffold04982-augustus-gene-0.16, maker-scaffold30235-augustus-gene-0.2, g37677, g75203,
g21342, g54923, g36181, g28765, g17288, g74839, g66568, snap_masked-scaffold01667-abinit-gene-0.27, maker-scaffold20304-augustus-gene-0.5, augustus_masked-scaffold02242-abinit-gene-0.4, maker-scaffold00094-snap-gene-1.49, g38094, maker-scaffold00027-augustus-gene-0.31, maker-scaffold03113-augustus-gene-0.13, maker-scaffold07794-snap-gene-0.11, g53737, g61620, g35171, g3890, maker-scaffold03570-augustus-gene-0.12, g7150, snap_masked-scaffold04212-abinit-gene-0.17, g43305, snap_masked-scaffold35392-abinit-gene-0.2, g68450,
g72546, g77862, g2402, g71270, g5241, g49894, g59825, maker-scaffold04469-snap-gene-0.19, g79710, maker-scaffold01776-snap-gene-0.27, maker-scaffold05124-snap-gene-0.8, g27983, g21148, g55955, maker-scaffold13257-augustus-gene-0.11, g59800, augustus_masked-scaffold13573-abinit-gene-0.0, maker-scaffold05785-augustus-gene-0.10, g12230, maker-scaffold12995-snap-gene-0.5, g47553, g74770, g4108, g31335, g38913,
g9342, g49539, snap_masked-scaffold22954-abinit-gene-0.1, g8726, g60748, g37846, snap_masked-scaffold00531-abinit-gene-1.6, g26302, maker-scaffold26252-snap-gene-0.2, g56116, g1453, g21526, g71202, augustus_masked-scaffold10809-abinit-gene-0.1, g12388, maker-scaffold00249-augustus-gene-0.31, g71300, g71036, g65949, augustus_masked-scaffold07837-abinit-gene-0.5, g57020, g35023, g54429, augustus_masked-scaffold08384-abinit-gene-0.1, maker-scaffold01165-snap-gene-0.33,
maker-scaffold27542-snap-gene-0.5, g78853, maker-scaffold01198-augustus-gene-0.27, g32846, g45363, g12114, g41851, g37512, g13598, g67731, g2270, g68192, g19633, g23670, g53419, g22996, maker-scaffold02381-snap-gene-0.26, g16826, augustus_masked-scaffold08655-abinit-gene-0.1, maker-scaffold02071-augustus-gene-0.30, g50885, g34834, g30261, g76218, maker-scaffold00916-augustus-gene-0.34,
augustus_masked-scaffold00659-abinit-gene-0.1, maker-scaffold02012-snap-gene-0.13, augustus_masked-scaffold01349-abinit-gene-0.6, g74881, augustus_masked-scaffold00046-abinit-gene-0.1, g50479, g77075, augustus_masked-scaffold18998-abinit-gene-0.0, g3245, maker-scaffold03960-snap-gene-0.31, g21856, g27913, g44249, g57227, g9808, maker-scaffold00457-augustus-gene-0.24, g53882, maker-scaffold04907-augustus-gene-0.11, maker-scaffold06037-augustus-gene-0.13, g58407, maker-scaffold03287-augustus-gene-0.18, g43841, maker-scaffold00709-augustus-gene-0.39, augustus_masked-scaffold07436-abinit-gene-0.1, g42460,
augustus_masked-scaffold00778-abinit-gene-0.6, g46674, maker-scaffold05098-augustus-gene-0.22, maker-scaffold00858-snap-gene-0.37, g50314, g56183, maker-scaffold13136-augustus-gene-0.5, g3524, g37730, maker-scaffold05361-augustus-gene-0.16, maker-scaffold01280-snap-gene-0.30, g61975, g42604, g66301, g71597, g68113, g22046, g25934, maker-scaffold03099-snap-gene-0.26, g2507, g18694, g6135, maker-scaffold00058-snap-gene-1.33, g75613, g72880,
maker-scaffold02093-augustus-gene-0.38, g74980, g51410, maker-scaffold10139-augustus-gene-0.7, maker-scaffold00927-augustus-gene-0.49, g33720, g8936, maker-scaffold07974-augustus-gene-0.6, g19144, g55021, g68140, g77338, g67584, g77635, g29731, augustus_masked-scaffold06148-abinit-gene-0.2, augustus_masked-scaffold28594-abinit-gene-0.0, augustus_masked-scaffold06396-abinit-gene-0.2, g15120, g1591, maker-scaffold15211-augustus-gene-0.10, g80132, augustus_masked-scaffold02263-abinit-gene-0.2, augustus_masked-scaffold04499-abinit-gene-0.2, g20493,
maker-scaffold01210-snap-gene-0.42, g11928, maker-scaffold04746-snap-gene-0.22, snap_masked-scaffold00287-abinit-gene-1.16, maker-scaffold00618-augustus-gene-0.44, augustus_masked-scaffold05151-abinit-gene-0.5, g74071, g38774, g22451, g3662, maker-scaffold01188-augustus-gene-0.31, g947, g54991, g52650, g61163, maker-scaffold12575-augustus-gene-0.6, g38017, g18430, g38587, g39471, g11577, g9196, g47286, g36108, maker-scaffold02589-augustus-gene-0.12,
augustus_masked-scaffold06655-abinit-gene-0.0, augustus_masked-scaffold00381-abinit-gene-0.14, g62434, g3007, g13379, g78332, maker-scaffold16341-augustus-gene-0.5, maker-scaffold00562-augustus-gene-1.3, augustus_masked-scaffold00600-abinit-gene-0.18, g25231, snap_masked-scaffold04630-abinit-gene-0.10, snap_masked-scaffold10843-abinit-gene-0.5, maker-scaffold00295-snap-gene-0.40, g56896, g24138, g48018, maker-scaffold27543-augustus-gene-0.2, maker-scaffold00109-augustus-gene-1.24, g74688, g7539, g72947, g79200, augustus_masked-scaffold02798-abinit-gene-0.3, maker-scaffold00878-augustus-gene-0.35, g48619,
g19981, g73872, augustus_masked-scaffold13422-abinit-gene-0.0, maker-scaffold01334-snap-gene-0.33, maker-scaffold00263-augustus-gene-0.31, maker-scaffold10043-augustus-gene-0.8, maker-scaffold06138-augustus-gene-0.12, maker-scaffold03847-snap-gene-0.24, snap_masked-scaffold05972-abinit-gene-0.7, g61069, maker-scaffold02463-augustus-gene-0.31, g41098, augustus_masked-scaffold22526-abinit-gene-0.1, snap_masked-scaffold01989-abinit-gene-0.13, g1424, g64082, g47935, g1462, g42017, g79877, augustus_masked-scaffold00083-abinit-gene-1.5, g19095, augustus_masked-scaffold01914-abinit-gene-0.3, maker-scaffold23086-snap-gene-0.3, maker-scaffold06412-augustus-gene-0.14,
g70309, g51655, g31769, g446, augustus_masked-scaffold00963-abinit-gene-0.0, g42496, augustus_masked-scaffold08100-abinit-gene-0.0, g53954, augustus_masked-scaffold03346-abinit-gene-0.7, g48354, maker-scaffold00009-augustus-gene-1.31, g15233, g13218, maker-scaffold03667-snap-gene-0.16, g39507, maker-scaffold01386-augustus-gene-0.47, g61973, augustus_masked-scaffold03662-abinit-gene-0.0, maker-scaffold30699-augustus-gene-0.5, maker-scaffold00272-snap-gene-1.20, g62477, snap_masked-scaffold00059-abinit-gene-1.27, g4258, maker-scaffold04665-augustus-gene-0.12, maker-scaffold02070-snap-gene-0.33,
g36685, maker-scaffold14811-augustus-gene-0.4, g70528, maker-scaffold08990-snap-gene-0.9, g42880, augustus_masked-scaffold05814-abinit-gene-0.0, g76390, g17568, g34570, maker-scaffold20830-augustus-gene-0.2, g64269, g17236, g38089, g70584, g12453, g36752, maker-scaffold08031-augustus-gene-0.5, g41735, maker-scaffold09553-snap-gene-0.8, maker-scaffold10821-augustus-gene-0.7, augustus_masked-scaffold02835-abinit-gene-0.7, maker-scaffold22420-augustus-gene-0.2, snap_masked-scaffold02225-abinit-gene-0.17, g50408, g74509,
g35698, g20464, snap_masked-scaffold36931-abinit-gene-0.3, g5100, g63609, g70281, g36521, g60576, g75399, augustus_masked-scaffold01840-abinit-gene-0.12, g41265, g56253, maker-scaffold20749-augustus-gene-0.1, g20711, g58952, g4795, g11161, g45915, g63211, augustus_masked-scaffold04783-abinit-gene-0.0, maker-scaffold08779-snap-gene-0.12, g38670, g6532, augustus_masked-scaffold05795-abinit-gene-0.0, maker-scaffold00491-augustus-gene-1.12,
maker-scaffold02655-snap-gene-0.28, g62197, maker-scaffold03228-snap-gene-0.26, maker-scaffold14953-snap-gene-0.3, maker-scaffold15950-snap-gene-0.6, maker-scaffold03619-snap-gene-0.25, augustus_masked-scaffold00589-abinit-gene-0.13, g75701, snap_masked-scaffold06152-abinit-gene-0.13, maker-scaffold03546-snap-gene-0.26, g13575, g62542, g73856, g30467, g79183, augustus_masked-scaffold01501-abinit-gene-0.5, g71187, augustus_masked-scaffold00870-abinit-gene-0.0, augustus_masked-scaffold00771-abinit-gene-0.3, g30708, maker-scaffold01527-augustus-gene-0.27, g78421, maker-scaffold02338-augustus-gene-0.25, g67433, maker-scaffold02535-snap-gene-0.28,
maker-scaffold08518-augustus-gene-0.9, maker-scaffold00483-snap-gene-0.33, maker-scaffold02737-snap-gene-0.27, maker-scaffold10014-snap-gene-0.12, snap_masked-scaffold29225-abinit-gene-0.2, maker-scaffold05555-snap-gene-0.18, g37450, maker-scaffold03688-snap-gene-0.20, augustus_masked-scaffold02891-abinit-gene-0.0, g7551, augustus_masked-scaffold11702-abinit-gene-0.2, augustus_masked-scaffold02957-abinit-gene-0.1, maker-scaffold10988-augustus-gene-0.9, maker-scaffold00010-snap-gene-0.38, g70572, g36622, maker-scaffold04484-snap-gene-0.20, g1721, maker-scaffold06134-snap-gene-0.27, g1630, g26645, maker-scaffold02865-augustus-gene-0.22, g70541, augustus_masked-scaffold04746-abinit-gene-0.4, g16775,
augustus_masked-scaffold35392-abinit-gene-0.0, maker-scaffold06189-snap-gene-0.17, g46915, g7668, augustus_masked-scaffold07254-abinit-gene-0.3, maker-scaffold13171-snap-gene-0.4, g63427, g14179, maker-scaffold00354-augustus-gene-1.12, g58280, g24744, snap_masked-scaffold05539-abinit-gene-0.14, g68269, g5465, g62370, g10123, g1666, g58894, augustus_masked-scaffold04433-abinit-gene-0.4, g28189, g54017, g26361, maker-scaffold01172-snap-gene-0.42, g44119, g6427,
maker-scaffold04765-snap-gene-0.14, g6836, augustus_masked-scaffold14017-abinit-gene-0.1, g51222, g68486, maker-scaffold08299-augustus-gene-0.10, maker-scaffold03282-snap-gene-0.27, maker-scaffold00544-augustus-gene-1.7, g47532, g22639, maker-scaffold20750-snap-gene-0.4, maker-scaffold21605-augustus-gene-0.3, snap_masked-scaffold01802-abinit-gene-0.18, g65034, g48073, maker-scaffold23682-snap-gene-0.3, g20723, g25609, g67348, g40195, augustus_masked-scaffold10349-abinit-gene-0.2, g52956, augustus_masked-scaffold10654-abinit-gene-0.0, maker-scaffold16200-augustus-gene-0.3, maker-scaffold00639-snap-gene-0.51,
g30223, g79571, maker-scaffold07945-snap-gene-0.13, g72822, g19365, g5632, g25647, g24055, g63810, maker-scaffold02914-augustus-gene-0.14, augustus_masked-scaffold00059-abinit-gene-1.14, g60184, g48471, g67524, maker-scaffold04951-augustus-gene-0.12, maker-scaffold05612-snap-gene-0.12, g76261, augustus_masked-scaffold22434-abinit-gene-0.0, g74885, g69420, g34639, snap_masked-scaffold02359-abinit-gene-0.19, g48381, augustus_masked-scaffold14910-abinit-gene-0.1, augustus_masked-scaffold05393-abinit-gene-0.0,
augustus_masked-scaffold05385-abinit-gene-0.4, g2241, g48887, maker-scaffold08201-snap-gene-0.8, g72948, g5549, maker-scaffold01674-snap-gene-0.34, maker-scaffold04266-augustus-gene-0.11, maker-scaffold06143-snap-gene-0.16, g77017, g42192, g2261, g14338, maker-scaffold07219-augustus-gene-0.9, maker-scaffold01320-augustus-gene-0.38, g66791, g73303, g68541, g67876, g59344, maker-scaffold13692-augustus-gene-0.5, snap_masked-scaffold24064-abinit-gene-0.0, g40788, maker-scaffold12330-snap-gene-0.11, g5333,
maker-scaffold29790-snap-gene-0.7, g15127, g48301, g57907, maker-scaffold00335-snap-gene-1.7, snap_masked-scaffold12439-abinit-gene-0.5, maker-scaffold00003-augustus-gene-2.37, maker-scaffold00791-snap-gene-0.38, g17623, g50512, maker-scaffold01334-augustus-gene-0.32, g18546, g17595, g572, g7330, maker-scaffold07062-snap-gene-0.18, g12302, maker-scaffold13700-snap-gene-0.14, g1370, g79063, g45489, g24145, maker-scaffold04425-augustus-gene-0.12, g26852, g27686,
g69187, augustus_masked-scaffold01024-abinit-gene-0.10, augustus_masked-scaffold03618-abinit-gene-0.5, g72628, g80078, augustus_masked-scaffold03497-abinit-gene-0.1, augustus_masked-scaffold00178-abinit-gene-1.2, g68889, g54357, g6574, g11751, maker-scaffold06643-snap-gene-0.6, snap_masked-scaffold03304-abinit-gene-0.20, g54726, g59467, g7610, augustus_masked-scaffold01161-abinit-gene-0.4, g52712, g13131, g41493, g58970, snap_masked-scaffold08952-abinit-gene-0.5, augustus_masked-scaffold02300-abinit-gene-0.1, g24989, g12764,
g10541, g47059, augustus_masked-scaffold26478-abinit-gene-0.2, augustus_masked-scaffold14649-abinit-gene-0.0, g2292, snap_masked-scaffold02102-abinit-gene-0.16, maker-scaffold02132-augustus-gene-0.27, maker-scaffold09453-augustus-gene-0.7, g47064, maker-scaffold15087-augustus-gene-0.8, g77098, g78386, g50806, g26448, augustus_masked-scaffold00110-abinit-gene-1.10, maker-scaffold03592-snap-gene-0.25, g13911, maker-scaffold01881-augustus-gene-0.28, g74797, maker-scaffold03541-snap-gene-0.19, g23059, g8851, maker-scaffold01676-augustus-gene-0.28, g26339, augustus_masked-scaffold20354-abinit-gene-0.0,
snap_masked-scaffold02427-abinit-gene-0.19, augustus_masked-scaffold06888-abinit-gene-0.2, g42788, augustus_masked-scaffold13654-abinit-gene-0.0, g5860, g66000, maker-scaffold39991-augustus-gene-0.5, g36890, g30575, g79134, maker-scaffold02663-snap-gene-0.23, g59530, g12162, g61919, g45916, g39858, g32616, maker-scaffold00486-snap-gene-0.46, g45266, g75873, augustus_masked-scaffold08156-abinit-gene-0.4, g22889, maker-scaffold04841-snap-gene-0.21, maker-scaffold16895-snap-gene-0.4, maker-scaffold14338-snap-gene-0.9,
g58166, g23565, g57200, g19604, augustus_masked-scaffold25224-abinit-gene-0.0, maker-scaffold07994-snap-gene-0.18, g3333, maker-scaffold03772-snap-gene-0.17, augustus_masked-scaffold04320-abinit-gene-0.7, g79860, g16663, g60364, g46769, g3246, maker-scaffold01307-augustus-gene-0.31, g77027, maker-scaffold07993-snap-gene-0.12, g33527, g63867, g318, g57368, g15291, g98, g42976, snap_masked-scaffold41153-abinit-gene-0.2,
g79808, g2090, snap_masked-scaffold01464-abinit-gene-0.15, g6984, g11388, g71694, g8387, g77646, maker-scaffold01485-augustus-gene-0.31, g35661, augustus_masked-scaffold00551-abinit-gene-0.3, maker-scaffold01053-augustus-gene-0.28, maker-scaffold03075-augustus-gene-0.21, augustus_masked-scaffold25183-abinit-gene-0.0, g56478, g36455, maker-scaffold14789-snap-gene-0.10, maker-scaffold23902-augustus-gene-0.1, snap_masked-scaffold20888-abinit-gene-0.3, snap_masked-scaffold01953-abinit-gene-0.15, maker-scaffold01849-augustus-gene-0.30, g43722, g16697, g72759, g69948,
maker-scaffold02595-snap-gene-0.26, g56164, augustus_masked-scaffold03198-abinit-gene-0.4, g38711, maker-scaffold10840-augustus-gene-0.8, augustus_masked-scaffold14703-abinit-gene-0.2, maker-scaffold14184-snap-gene-0.3, maker-scaffold02260-augustus-gene-0.22, maker-scaffold10388-augustus-gene-0.6, g71185, maker-scaffold04241-snap-gene-0.21, g68760, g12609, augustus_masked-scaffold02485-abinit-gene-0.7, g60664, g28622, augustus_masked-scaffold00382-abinit-gene-1.2, maker-scaffold03158-augustus-gene-0.32, g29309, g23156, g26492, g48582, augustus_masked-scaffold35187-abinit-gene-0.1, g32694, g77131,
maker-scaffold15613-snap-gene-0.6, g13134, g54815, g54593, g66188, g17205, g36553, maker-scaffold01178-snap-gene-0.39, augustus_masked-scaffold07218-abinit-gene-0.7, g443, g11282, g24821, g43039, augustus_masked-scaffold00749-abinit-gene-0.7, augustus_masked-scaffold15321-abinit-gene-0.0, g36788, maker-scaffold00345-augustus-gene-0.35, g66210, g65553, g48130, maker-scaffold06835-snap-gene-0.19, g54583, snap_masked-scaffold01816-abinit-gene-0.7, augustus_masked-scaffold00908-abinit-gene-0.1, augustus_masked-scaffold01591-abinit-gene-0.7,
maker-scaffold03644-augustus-gene-0.20, maker-scaffold00978-snap-gene-0.47, maker-scaffold09312-augustus-gene-0.11, augustus_masked-scaffold02923-abinit-gene-0.10, g928, augustus_masked-scaffold00373-abinit-gene-1.3, snap_masked-scaffold27242-abinit-gene-0.1, g19603, augustus_masked-scaffold02665-abinit-gene-0.2, augustus_masked-scaffold09223-abinit-gene-0.2, g47541, g12117, maker-scaffold03787-augustus-gene-0.23, g54324, maker-scaffold02529-snap-gene-0.26, g12848, maker-scaffold00694-snap-gene-0.73, g34870, augustus_masked-scaffold00400-abinit-gene-0.15, g46982, snap_masked-scaffold09359-abinit-gene-0.6, augustus_masked-scaffold00019-abinit-gene-1.8, g30146, maker-scaffold00465-augustus-gene-0.32, g24044,
maker-scaffold04342-augustus-gene-0.13, augustus_masked-scaffold07367-abinit-gene-0.0, g57469, g72220, g3777, g61194, g56763, g34732, g45275, maker-scaffold04010-augustus-gene-0.14, g36946, g22720, g50748, g40802, g71125, g5081, snap_masked-scaffold02245-abinit-gene-0.20, augustus_masked-scaffold01070-abinit-gene-0.2, maker-scaffold01027-snap-gene-0.46, g46423, g1163, g60656, g38862, g20210, maker-scaffold00602-snap-gene-0.59,
augustus_masked-scaffold03471-abinit-gene-0.0, maker-scaffold00091-augustus-gene-0.40, augustus_masked-scaffold04656-abinit-gene-0.0, g39678, g59200, g5021, maker-scaffold00486-snap-gene-0.45, g58687, g5065, maker-scaffold01482-augustus-gene-0.24, g78371, g58865, snap_masked-scaffold00054-abinit-gene-1.24, maker-scaffold02342-snap-gene-0.21, maker-scaffold02763-snap-gene-0.20, maker-scaffold06000-snap-gene-0.20, maker-scaffold01372-augustus-gene-0.33, augustus_masked-scaffold01229-abinit-gene-0.4, g52130, g67167, augustus_masked-scaffold02461-abinit-gene-0.0, g49348, g41746, g17213, g65189
